One subsystem of AGORA2 Lachnospiraceae nov ERR1022303, a genome-scale metabolic model of Lachnospiraceae nov ERR1022303, version 2.01: 10 reactions and 8 genes.
Reactions are grouped by the subsystem they have in other AGORA2 strains.

1. acyl-carrier protein synthase, EC 2.7.8.7
   apoprotein + CoA => acyl carrier protein + H+ + adenosine 3,5-bismonophosphate(4-)  (cytoplasm)
   MetaNetX MNXR81542

2. 3-methyl-2-oxobutanoate hydroxymethyltransferase, EC 2.1.2.11
   3-methyl-2-oxobutanoate + H2O + 5,10-Methylenetetrahydrofolate => 2-Dehydropantoate + 5,6,7,8-Tetrahydrofolate  (cytoplasm)
   Genes: ERR1022303.contigs.RAST.CDS.926
   MetaNetX MNXR3626

3. 2 dehydropantoate 2 reductase, EC 1.1.1.169
   2-Dehydropantoate + H+ + NADPH <=> NADP+ + (R)-Pantoate  (cytoplasm)
   Genes: ERR1022303.contigs.RAST.CDS.2483 or ERR1022303.contigs.RAST.CDS.968
   MetaNetX MNXR1788

4. pantothenate synthase, EC 6.3.2.1
   beta-alanine + ATP + (R)-Pantoate => AMP + H+ + (R)-Pantothenate + Diphosphate  (cytoplasm)
   Genes: ERR1022303.contigs.RAST.CDS.1058
   MetaNetX MNXR4088

5. Pantothenate Kinase, EC 2.7.1.33
   ATP + (R)-Pantothenate => D-4-Phosphopantothenate + ADP + H+  (cytoplasm)
   Genes: ERR1022303.contigs.RAST.CDS.551
   Rhea 16376; KEGG R03018; MetaNetX MNXR103050

6. Phosphopantothenate-Cysteine Ligase, EC 6.3.2.-, 6.3.2.5
   D-4-Phosphopantothenate + ATP + L-cysteine => N-((R)-4-Phosphopantothenoyl)-L-cysteine + AMP + H+ + Diphosphate  (cytoplasm)
   Genes: ERR1022303.contigs.RAST.CDS.1060
   Rhea 25159; KEGG R04230; MetaNetX MNXR103120

7. Phosphopantothenoylcysteine Decarboxylase, EC 4.1.1.36
   N-((R)-4-Phosphopantothenoyl)-L-cysteine + H+ => CO2 + Pantetheine 4-phosphate  (cytoplasm)
   Genes: ERR1022303.contigs.RAST.CDS.1060 and ERR1022303.contigs.RAST.CDS.1060
   Rhea 16796; KEGG R03269; MetaNetX MNXR103098

8. Phosphopantetheine Adenylyltransferase (Ec 2.7.7.3)
   ATP + H+ + Pantetheine 4-phosphate => Dephospho-CoA + Diphosphate  (cytoplasm)
   Genes: ERR1022303.contigs.RAST.CDS.2440
   MetaNetX MNXR4514

9. Dephospho Coenzyme A Kinase, EC 2.7.1.24
   ATP + Dephospho-CoA => ADP + CoA + H+  (cytoplasm)
   Genes: ERR1022303.contigs.RAST.CDS.3246
   Rhea 18248; KEGG R00130; MetaNetX MNXR97762

10. (R)-4-Phosphopantothenate:L-Cysteine Ligase Ec:6.3.2.5
   D-4-Phosphopantothenate + CTP + L-cysteine => N-((R)-4-Phosphopantothenoyl)-L-cysteine + CMP + H+ + Diphosphate  (cytoplasm)
   Genes: ERR1022303.contigs.RAST.CDS.1060
   MetaNetX MNXR4400

Genes: ERR1022303.contigs.RAST.CDS.3246, ERR1022303.contigs.RAST.CDS.2483, ERR1022303.contigs.RAST.CDS.968, ERR1022303.contigs.RAST.CDS.926, ERR1022303.contigs.RAST.CDS.1058, ERR1022303.contigs.RAST.CDS.551, ERR1022303.contigs.RAST.CDS.1060, ERR1022303.contigs.RAST.CDS.2440

Subsystem: CoA synthesis